# RNA polymerase - Maritalea myrionectae
KEGG pathway mmyr03020
Organism: Maritalea myrionectae (Prokaryotes > Bacteria > Alphaproteobacteria > Maritalea)
Genes are placed on KEGG's reference pathway by orthology. The organism may not use every step.
Class: Genetic Information Processing > Transcription

Genes:
- MXMO3_01853: DNA-directed RNA polymerase [K03043; EC 2.7.7.6]
- MXMO3_01854: DNA-directed RNA polymerase [K03046; EC 2.7.7.6]
- MXMO3_01884: DNA-directed RNA polymerase [K03040; EC 2.7.7.6]
- MXMO3_02305: DNA-directed RNA polymerase [K03060; EC 2.7.7.6]
